GA12 biosynthesis

Organism: Helianthus annuus
Source: SunflowerCyc enzyme list, placed on PMN pathways by enzyme name (computationally predicted pathway/genome database)

Reactions in order:
1. H+ + ent-kaurene + dioxygen + NADPH => H2O + NADP+ + ent-kaurenol (EC 1.14.13.78; 1.14.13.78-RXN)
   enzyme: ent-kaur-16-ene oxidase, encoded by HanXRQChr09g0268311, HanXRQChr09g0268821, HanXRQChr09g0268801, HanXRQChr13g0416911, HanXRQChr13g0416921
2. ent-kaurenol + NADPH + H+ + dioxygen => ent-kaurenal + NADP+ + 2 H2O (EC 1.14.13.78; RXN-5242)
   enzyme: ent-kaurenol 19-dehydrogenase, encoded by HanXRQChr09g0268311, HanXRQChr09g0268821, HanXRQChr09g0268801, HanXRQChr13g0416911, HanXRQChr13g0416921
3. ent-kaurenal + NADPH + dioxygen => ent-kaur-16-en-19-oate + NADP+ + H2O (EC 1.14.13.78; RXN-7580)
   enzyme: ent-kaurenal 19-hydroxylase, encoded by HanXRQChr09g0268311, HanXRQChr09g0268821, HanXRQChr09g0268801, HanXRQChr13g0416911, HanXRQChr13g0416921
4. H+ + ent-kaur-16-en-19-oate + dioxygen + NADPH => ent-7α-hydroxykaur-16-en-19-oate + H2O + NADP+ (EC 1.14.13.79; 1.14.13.79-RXN)
   enzyme: ent-kaurenoate monooxygenase, encoded by HanXRQChr09g0271111, HanXRQChr17g0559851
5. ent-7α-hydroxykaur-16-en-19-oate + NADPH + H+ + dioxygen => gibberellin A12-aldehyde + NADP+ + 2 H2O (EC 1.14.13.79; RXN1F-160)
   no enzyme is linked to this step in the database
6. gibberellin A12-aldehyde + NADPH + dioxygen => gibberellin A12 + NADP+ + H2O (EC 1.14.13.79; RXN1F-161)
   enzyme: GA12-aldehyde monooxygenase, encoded by HanXRQChr09g0271111, HanXRQChr17g0559851

Genes (7): HanXRQChr09g0268311, HanXRQChr09g0268821, HanXRQChr09g0268801, HanXRQChr13g0416911, HanXRQChr13g0416921, HanXRQChr09g0271111, HanXRQChr17g0559851

Identifier: PWY-5034
Synonyms: gibberellin A12 biosynthesis
Pathway class: Gibberellin and Gibberellin Precursor Biosynthesis
Part of: superpathway of gibberellin GA12 biosynthesis
Linked pathways: gibberellin A12 -> gibberellin biosynthesis I (non C-3, non C-13 hydroxylation) -> gibberellin biosynthesis II (early C-3 hydroxylation) -> gibberellin biosynthesis III (early C-13 hydroxylation); ent-kaurene -> ent-kaurene biosynthesis I
Evidence in the reference record: experimental
References: PMID 12805613

Summary (from the reference record of this pathway):
General information: The conversion of ent-kaurene into GA12 is the second step in the gibberellin biosynthesis pathway. In higher plants, this process occurs in the endoplasmic reticulum. This conversion requires six oxidation steps performed by two multifunctional enzymes: ent-kaurene oxidase, a membrane-associated cytochrome P450 monooxygenase and ent-kaurenoic acid oxidase another P450. The former catalyzes the sequential oxidation of the C-19 methyl group of ent-kaurene via the alcohol and the aldehyde to the carboxylic acid ent-kaurenoic acid; the latter catalyzes the triple oxidation of ent-kaurenoic acid first on C-7, then on C-6 (this step involves the contraction of ring B from six C atoms to five, thereby transforming the ent-kaurane carbon skeleton to the ent-gibberellane structure) and C-7 again to form GA12. GA12 is a branch point gibberellin in higher plants, further undergoing various oxidations and cyclizations to form the whole spectrum of gibberellins.
